Alpha-ribazole biosynthesis in Bradyrhizobium forestalis

Class: Nucleoside biosynthesis. Proteins placed by automatic annotation (unreviewed entries).

Sub-pathway: alpha-ribazole from 5,6-dimethylbenzimidazole
Step 1 of 2: nicotinate-nucleotide--dimethylbenzimidazole phosphoribosyltransferase (EC 2.4.2.21). Genes: cobT (CVM73_04870, A0A2M8REB3)
  5,6-dimethylbenzimidazole + nicotinate beta-D-ribonucleotide = alpha-ribazole 5'-phosphate + nicotinate + H(+) [RHEA:11196]
